D-Amino acid metabolism - Glaesserella parasuis SH0165
KEGG pathway hap00470
Organism: Glaesserella parasuis SH0165 (Prokaryotes > Bacteria > other Gammaproteobacteria > Glaesserella)
The steps and any description are KEGG's general ones. This genome's genes are matched to them by orthology.
Class: Metabolism > Metabolism of other amino acids

Reactions:
* L-Alanine <=> D-Alanine (R00401, EC 5.1.1.1). Catalysed by alanine racemase: alr (HAPS_1652).
* D-Alanine => D-Alanyl-D-alanine. ATP + 2 D-Alanine <=> ADP + Orthophosphate + D-Alanyl-D-alanine (R01150, EC 6.3.2.4). Catalysed by D-alanine-D-alanine ligase: ddl (HAPS_0121).
* D-Glutamate => UDP-N-acetylmuramoyl-L-alanyl-D-glutamate. ATP + UDP-N-acetylmuramoyl-L-alanine + D-Glutamate <=> ADP + Orthophosphate + UDP-N-acetylmuramoyl-L-alanyl-D-glutamate (R02783, EC 6.3.2.9). Catalysed by UDP-N-acetylmuramoylalanine--D-glutamate ligase: murD (HAPS_0117).
* L-Glutamate <=> D-Glutamate (R00260, EC 5.1.1.3). Catalysed by glutamate racemase: murI (HAPS_1881).
* LL-2,6-Diaminoheptanedioate <=> meso-2,6-Diaminoheptanedioate (R02735, EC 5.1.1.7). Catalysed by diaminopimelate epimerase: dapF (HAPS_2073).
* meso-2,6-Diaminoheptanedioate => L-Lysine. meso-2,6-Diaminoheptanedioate <=> L-Lysine + CO2 (R00451, EC 4.1.1.20). Catalysed by diaminopimelate decarboxylase: lysA (HAPS_1469).
